Pathway: Porphyrin metabolism - Marinobacter salinus
KEGG pathway msq00860
Organism: Marinobacter salinus (Prokaryotes > Bacteria > other Gammaproteobacteria > Marinobacter)
Projected from a reference pathway through KEGG orthologs, so not all of it need apply to this organism.
Class: Metabolism > Metabolism of cofactors and vitamins

Heme biosynthesis, plants and bacteria, glutamate => heme (module M00121, complete in this genome):
1. L-Glutamate => L-Glutamyl-tRNA(Glu). tRNA(Glu) + L-Glutamate + ATP <=> L-Glutamyl-tRNA(Glu) + Diphosphate + AMP (R05578, EC 6.1.1.17). Catalysed by glutamyl-tRNA synthetase: BKP64_03235.
2. L-Glutamyl-tRNA(Glu) => (S)-4-Amino-5-oxopentanoate. L-Glutamyl-tRNA(Glu) + NADPH + H+ <=> (S)-4-Amino-5-oxopentanoate + tRNA(Glu) + NADP+ (R04109, EC 1.2.1.70). Catalysed by glutamyl-tRNA reductase: BKP64_10660.
3. (S)-4-Amino-5-oxopentanoate => 5-Aminolevulinate. 5-Aminolevulinate <=> (S)-4-Amino-5-oxopentanoate (R02272, EC 5.4.3.8). Catalysed by glutamate-1-semialdehyde 2,1-aminomutase: BKP64_12640.
4. 5-Aminolevulinate => Porphobilinogen. 2 5-Aminolevulinate <=> Porphobilinogen + 2 H2O (R00036, EC 4.2.1.24). Catalysed by porphobilinogen synthase: BKP64_17015.
5. Porphobilinogen => Hydroxymethylbilane. 4 Porphobilinogen + H2O <=> Hydroxymethylbilane + 4 Ammonia (R00084, EC 2.5.1.61). Catalysed by hydroxymethylbilane synthase: BKP64_13155.
6. Hydroxymethylbilane => Uroporphyrinogen III. Hydroxymethylbilane <=> Uroporphyrinogen III + H2O (R03165, EC 4.2.1.75). Catalysed by uroporphyrinogen-III synthase: BKP64_13160.
7. Uroporphyrinogen III => Coproporphyrinogen III. Uroporphyrinogen III <=> Coproporphyrinogen III + 4 CO2 (R03197, EC 4.1.1.37). Catalysed by uroporphyrinogen decarboxylase: BKP64_11915.
8. Coproporphyrinogen III => Protoporphyrinogen IX. Coproporphyrinogen III + Oxygen <=> Protoporphyrinogen IX + 2 CO2 + 2 H2O (R03220, EC 1.3.3.3). Catalysed by coproporphyrinogen III oxidase: BKP64_15090. Alternatively: Coproporphyrinogen III + 2 S-Adenosyl-L-methionine <=> Protoporphyrinogen IX + 2 CO2 + 2 L-Methionine + 2 5'-Deoxyadenosine (R06895, EC 1.3.98.3). Catalysed by oxygen-independent coproporphyrinogen III oxidase: BKP64_18955.
9. Protoporphyrinogen IX => Protoporphyrin. Protoporphyrinogen IX + 3 Acceptor <=> Protoporphyrin + 3 Reduced acceptor (R12605, EC 1.3.99.-). Catalysed by protoporphyrinogen IX oxidase: BKP64_12625.
10. Protoporphyrin => Heme. Protoporphyrin + Fe2+ <=> Heme + 2 H+ (R00310, EC 4.98.1.1). Catalysed by protoporphyrin/coproporphyrin ferrochelatase: BKP64_05235.

Further reactions:
Uroporphyrinogen III => Precorrin 2. 2 S-Adenosyl-L-methionine + Uroporphyrinogen III <=> 2 S-Adenosyl-L-homocysteine + Precorrin 2 (R03194, EC 2.1.1.107). Catalysed by uroporphyrin-III C-methyltransferase: BKP64_05065; uroporphyrin-III C-methyltransferase: BKP64_13165.
Sirohydrochlorin => Cobalt-sirohydrochlorin. Sirohydrochlorin + Cobalt ion <=> Cobalt-sirohydrochlorin + 2 H+ (R05807, EC 4.99.1.3). Catalysed by sirohydrochlorin cobaltochelatase: BKP64_06815.
Cob(II)yrinate a,c diamide => Adenosyl cobyrinate a,c diamide. 2 ATP + 2 Cob(II)yrinate a,c diamide + [Reduced NADPH---hemoprotein reductase] <=> 2 Triphosphate + 2 Adenosyl cobyrinate a,c diamide + [Oxidized NADPH---hemoprotein reductase] (R12184, EC 2.5.1.17). Catalysed by cob(I)alamin adenosyltransferase: BKP64_07905.
Coproporphyrin III => Fe-coproporphyrin III. Fe-coproporphyrin III + 2 H+ <=> Coproporphyrin III + Fe2+ (R11329, EC 4.99.1.9). Catalysed by protoporphyrin/coproporphyrin ferrochelatase: BKP64_05235.
Cob(I)yrinate a,c diamide => Adenosyl cobyrinate a,c diamide. Cob(I)yrinate a,c diamide + ATP <=> Adenosyl cobyrinate a,c diamide + Triphosphate (R05220, EC 2.5.1.17). Catalysed by cob(I)alamin adenosyltransferase: BKP64_07905.
Uroporphyrinogen I => Coproporphyrinogen I. Uroporphyrinogen I <=> Coproporphyrinogen I + 4 CO2 (R04972, EC 4.1.1.37). Catalysed by uroporphyrinogen decarboxylase: BKP64_11915.
Fe2+ => Fe3+. Oxygen + 4 Fe2+ + 4 H+ <=> 4 Fe3+ + 2 H2O (R00078, EC 1.16.3.1). Catalysed by bacterioferritin: BKP64_13300.
Heme => Heme O. Heme + H2O + trans,trans-Farnesyl diphosphate <=> Heme O + Diphosphate (R07411, EC 2.5.1.141). Catalysed by heme o synthase: BKP64_14960.
Heme O => Heme A. Heme O + H2O + 2 Acceptor <=> Heme A + 2 Reduced acceptor (R07412, EC 1.17.99.9). Catalysed by heme a synthase: BKP64_14965.
Cob(I)alamin => Cobamide coenzyme. ATP + Cob(I)alamin <=> Triphosphate + Cobamide coenzyme (R01492, EC 2.5.1.17). Catalysed by cob(I)alamin adenosyltransferase: BKP64_07905.
Cobinamide => Adenosyl cobinamide. ATP + Cobinamide <=> Triphosphate + Adenosyl cobinamide (R07268, EC 2.5.1.17). Catalysed by cob(I)alamin adenosyltransferase: BKP64_07905.

Modules complete in this genome:
Heme biosynthesis, plants and bacteria, glutamate => heme (M00121)
